# Ubiquinone and other terpenoid-quinone biosynthesis - Ureibacillus thermophilus
KEGG pathway uth00130
Organism: Ureibacillus thermophilus (Prokaryotes > Bacteria > Bacilli > Ureibacillus)
Genes are placed on KEGG's reference pathway by orthology. The organism may not use every step.
Class: Metabolism > Metabolism of cofactors and vitamins

Ubiquinone (UQ), also called coenzyme Q, and plastoquinone (PQ) are electron carriers in oxidative phosphorylation and photosynthesis, respectively. The quinoid nucleus of ubiquinone is derived from the shikimate pathway; 4-hydroxybenzoate is directly formed from chorismate in bacteria, while it can be formed from either chorismate or tyrosine in yeast. The following biosynthesis of terpenoid moiety involves reactions of prenylation, decarboxylation, and three hydroxylations alternating with three methylations. The order of these reactions are somewhat different between bacteria and yeast. Phylloquinone (vitamin K1), menaquinone (vitamin K2), and tocopherol (vitamin E) are fat-soluble vitamins. Phylloquinone is a compound present in all photosynthetic plants serving as a cofactor for photosystem I-mediated electron transport. Menaquinone is an obligatory component of the electron-transfer pathway in bacteria.

[Menaquinone biosynthesis, chorismate (+ polyprenyl-PP) => menaquinol (module M00116, partly present)]
(1) Chorismate <=> Isochorismate (R01717, EC 5.4.4.2). Catalysed by menaquinone-specific isochorismate synthase: DKZ56_12400.
(2) Isochorismate => 2-Succinyl-5-enolpyruvyl-6-hydroxy-3-cyclohexene-1-carboxylate. Isochorismate + 2-Oxoglutarate <=> 2-Succinyl-5-enolpyruvyl-6-hydroxy-3-cyclohexene-1-carboxylate + CO2 (R08165, EC 2.2.1.9). Catalysed by 2-succinyl-5-enolpyruvyl-6-hydroxy-3-cyclohexene-1-carboxylate synthase: menD (DKZ56_12395).
(3) 2-Succinyl-5-enolpyruvyl-6-hydroxy-3-cyclohexene-1-carboxylate => (1R,6R)-6-Hydroxy-2-succinylcyclohexa-2,4-diene-1-carboxylate. 2-Succinyl-5-enolpyruvyl-6-hydroxy-3-cyclohexene-1-carboxylate <=> (1R,6R)-6-Hydroxy-2-succinylcyclohexa-2,4-diene-1-carboxylate + Pyruvate (R08166, EC 4.2.99.20). Catalysed by 2-succinyl-6-hydroxy-2,4-cyclohexadiene-1-carboxylate synthase: menH (DKZ56_12390).
(4) (1R,6R)-6-Hydroxy-2-succinylcyclohexa-2,4-diene-1-carboxylate => 2-Succinylbenzoate. 2-Succinylbenzoate + H2O <=> (1R,6R)-6-Hydroxy-2-succinylcyclohexa-2,4-diene-1-carboxylate (R04031, EC 4.2.1.113). Catalysed by o-succinylbenzoate synthase: menC (DKZ56_01555).
(5) 2-Succinylbenzoate => 2-Succinylbenzoyl-CoA. ATP + 2-Succinylbenzoate + CoA <=> AMP + Diphosphate + 2-Succinylbenzoyl-CoA (R04030, EC 6.2.1.26). Catalysed by o-succinylbenzoate---CoA ligase: menE (DKZ56_12380).
(6) 2-Succinylbenzoyl-CoA <=> 1,4-Dihydroxy-2-naphthoyl-CoA. 2-Succinylbenzoyl-CoA <=> 1,4-Dihydroxy-2-naphthoyl-CoA + H2O (R07263, EC 4.1.3.36). Catalysed by naphthoate synthase: menB (DKZ56_12385).
(7) 1,4-Dihydroxy-2-naphthoyl-CoA => 1,4-Dihydroxy-2-naphthoate. Reaction R07262. No gene is listed for this step.
(8) 1,4-Dihydroxy-2-naphthoate + all-trans-Polyprenyl diphosphate => Demethylmenaquinol. all-trans-Polyprenyl diphosphate + 1,4-Dihydroxy-2-naphthoate <=> Demethylmenaquinol + Diphosphate + CO2 (R10757, EC 2.5.1.74). Catalysed by 1,4-dihydroxy-2-naphthoate polyprenyltransferase: DKZ56_01165.
(9) Demethylmenaquinol => Menaquinol. Demethylmenaquinol + S-Adenosyl-L-methionine <=> Menaquinol + S-Adenosyl-L-homocysteine (R09736, EC 2.1.1.163). Catalysed by demethylmenaquinone methyltransferase / 2-methoxy-6-polyprenyl-1,4-benzoquinol methylase: DKZ56_08235.

[Further reactions]
* 2-Methoxy-6-all-trans-polyprenyl-1,4-benzoquinol => 5-Methoxy-2-methyl-3-(all-trans-polyprenyl)benzene-1,4-diol. S-Adenosyl-L-methionine + 2-Methoxy-6-all-trans-polyprenyl-1,4-benzoquinol <=> S-Adenosyl-L-homocysteine + 5-Methoxy-2-methyl-3-(all-trans-polyprenyl)benzene-1,4-diol (R09737, EC 2.1.1.201). Catalysed by demethylmenaquinone methyltransferase / 2-methoxy-6-polyprenyl-1,4-benzoquinol methylase: DKZ56_08235.
* 2-Polyprenyl-6-methoxy-1,4-benzoquinone + S-Adenosyl-L-methionine <=> 2-Polyprenyl-3-methyl-6-methoxy-1,4-benzoquinone + S-Adenosyl-L-homocysteine (R08774). Catalysed by demethylmenaquinone methyltransferase / 2-methoxy-6-polyprenyl-1,4-benzoquinol methylase: DKZ56_08235.

[Compounds on the reference map, across all species]
L-Tyrosine; 4-Hydroxybenzoate; p-Coumaroyl-CoA; Chorismate; Geranyl diphosphate; Geranylgeranyl diphosphate; Ubiquinol; trans-Cinnamate; Homogentisate; 4-Coumarate; Menaquinone; Isochorismate; 3-(4-Hydroxyphenyl)pyruvate; Phylloquinone; alpha-Tocopherol; gamma-Tocopherol; 2-Succinylbenzoate; 4-Hydroxybenzoyl-CoA; 2-Succinylbenzoyl-CoA; Phylloquinol; 1,4-Dihydroxy-2-naphthoate; (R)-3-(4-Hydroxyphenyl)lactate; 4-(beta-D-Glucosyloxy)benzoate; all-trans-Nonaprenyl diphosphate; Phytyl diphosphate; 2-Polyprenylphenol; (1R,6R)-6-Hydroxy-2-succinylcyclohexa-2,4-diene-1-carboxylate; Menaquinol; all-trans-Polyprenyl diphosphate; 4-Hydroxy-3-polyprenylbenzoate; Vitamin K1 epoxide; Spirodilactone; Geranylhydroquinone; 2-Phytyl-1,4-naphthoquinone; delta-Tocopherol; beta-Tocopherol; alpha-Tocotrienol; beta-Tocotrienol; gamma-Tocotrienol; delta-Tocotrienol; 1,4-Dihydroxy-2-naphthoyl-CoA; 2-Methyl-6-phytylquinol; 2,3-Dimethyl-5-phytylquinol; 2-Succinyl-5-enolpyruvyl-6-hydroxy-3-cyclohexene-1-carboxylate; Plastoquinol-9; Futalosine; Dehypoxanthine futalosine; Cyclic dehypoxanthine futalosine; 1,4-Dihydroxy-6-naphthoate; Shikonin; 2-Polyprenyl-6-hydroxyphenol; 2-Polyprenyl-6-methoxyphenol; 3,4-Dihydroxy-5-polyprenylbenzoate; 3-Methoxy-4-hydroxy-5-polyprenylbenzoate; 2-Methyl-6-solanyl-1,4-benzoquinol; Geranyl-hydroxybenzoate; 3''-Hydroxy-geranylhydroquinone; Deoxyshikonin; Dihydroechinofuran; Dihydroshikonofuran; Demethylmenaquinol; 2-Methoxy-6-all-trans-polyprenyl-1,4-benzoquinol; 5-Methoxy-2-methyl-3-(all-trans-polyprenyl)benzene-1,4-diol; 2,3-Epoxymenaquinone; 6-Geranylgeranyl-2-methylbenzene-1,4-diol; 6-Geranylgeranyl-2,3-dimethylbenzene-1,4-diol; 3-[(1-Carboxyvinyl)oxy]benzoate; 6-Amino-6-deoxyfutalosine; Demethylphylloquinol; 3-Demethylubiquinol; 2-Carboxy-1,4-naphthoquinone

[Related pathways]
* Oxidative phosphorylation; Phenylalanine, tyrosine and tryptophan biosynthesis; Terpenoid backbone biosynthesis
